# Clade-specific metabolism > Brassicaceae > glucosinolate biosynthesis > gamma-glutamyl peptidase

Organism: Schrenkiella parvula
Source: MapMan bin assignment (PLAZA 5.0)

Genes assigned to this bin (3):
- Sp4g02880
- Sp7g28420
- Sp7g28430

Identifier: 30.1.1.7
Parent bin: Clade-specific metabolism > Brassicaceae > glucosinolate biosynthesis
